Clusters of the STRING functional association network
Organism: Equus caballus
Each line gives the genes, then the name.

LOC100065605, LOC100065102, ENSECAP00000024757, LOC100062753, LOC100062681 -> Cytoskeletal calyx
RNF114, TRIML2, RIBC1, DMRTB1, FMR1NB, CYLC1 -> Mixed, incl. Acrosomal matrix, and RIB43A
C16orf95, ZNF239, LOC100055559, RFLNA, PRSS50, METTL24, SLFNL1, YBX2, C8H12orf43, HSF5, SHCBP1L, SPPL2A, GLTP, LOC100054771, ANKRD13A -> Mostly uncharacterized, incl. FAM101 family, and Spemann organizer formation
ZNF239, PRSS50, YBX2, HSF5, SHCBP1L -> Mixed, incl. SHC SH2 domain-binding protein 1-like, and Cold-shock (CSD) domain
F6WK88_HORSE, ZNHIT1, SRCAP, ACTR6, CFDP1 -> Mixed, incl. Kinetochore, and Vps72/YL1 family
RFLNA, METTL24, C8H12orf43, SPPL2A, GLTP, ANKRD13A -> Mixed, incl. FAM101 family, and Spemann organizer formation
RNF170, C10H6orf58, MPEG1, DDX53, MARCHF4, OGFOD1, MIDN, CGRRF1, PTCHD1, ERLIN2, TMEM126A, TMEM33, OLR1, TM9SF1, KBTBD3, TMBIM6, AUP1, RNFT1, ENDOD1, SP110, TMUB1, TMED1, CILK1, DOK2, LCP1, RNF185, ENSECAP00000024618, RNF13, SLA, ZNRF4, FAM3C, TMEM43, LOC100068329, LOC100629654, C31H6orf120, TOX, RNF121, LRCOL1, HERPUD2, MAK, KLHL6, KLHL4, MYRFL, DESI2, TMUB2, RNF5 -> Mostly uncharacterized, incl. Ubiquitin-dependent ERAD pathway, and Macrophage-expressed gene 1 protein
RNF170, C10H6orf58, DDX53, MARCHF4, OGFOD1, MIDN, CGRRF1, PTCHD1, ERLIN2, TMEM126A, TMEM33, OLR1, TM9SF1, KBTBD3, AUP1, RNFT1, ENDOD1, SP110, TMUB1, TMED1, CILK1, DOK2, RNF185, RNF13, ZNRF4, FAM3C, TMEM43, C31H6orf120, TOX, RNF121, LRCOL1, HERPUD2, MAK, MYRFL, TMUB2, RNF5 -> Mostly uncharacterized, incl. ER-associated misfolded protein catabolic process, and Transmembrane and ubiquitin-like domain-containing protein 1/2
RNF170, C10H6orf58, DDX53, CGRRF1, PTCHD1, ERLIN2, TMEM126A, TMEM33, OLR1, TM9SF1, AUP1, RNFT1, ENDOD1, TMUB1, TMED1, DOK2, RNF185, RNF13, ZNRF4, FAM3C, TMEM43, C31H6orf120, RNF121, LRCOL1, TMUB2, RNF5 -> Mostly uncharacterized, incl. ER-associated misfolded protein catabolic process, and Transmembrane and ubiquitin-like domain-containing protein 1/2
RNF170, DDX53, CGRRF1, PTCHD1, ERLIN2, TMEM126A, RNFT1, TMUB1, RNF185, RNF13, ZNRF4, FAM3C, C31H6orf120, RNF121, LRCOL1, TMUB2, RNF5 -> Mixed, incl. E3 ubiquitin-protein ligase RNF5/RNF185-like, and Transmembrane and ubiquitin-like domain-containing protein 1/2
RNF170, CGRRF1, ERLIN2, RNFT1, RNF185, RNF13, ZNRF4, C31H6orf120, RNF121, LRCOL1, TMUB2, RNF5 -> Mixed, incl. E3 ubiquitin-protein ligase RNF5/RNF185-like, and ZNRF4 /RNF13/RNF167, PA domain
RNF170, CGRRF1, ERLIN2, C31H6orf120, TMUB2, RNF5 -> Mixed, incl. E3 ubiquitin-protein ligase RNF5/RNF185-like, and Negative regulation of sterol biosynthetic process
DDX53, PTCHD1, TMEM126A, TMUB1, FAM3C -> Mixed, incl. Transmembrane protein 126, and Inhibitory chemical synaptic transmission
TMEM33, TM9SF1, AUP1, ENDOD1, TMEM43 -> Mixed, incl. Lipophagy, and Positive regulation of IRE1-mediated unfolded protein response
MARCHF4, OGFOD1, MIDN, KBTBD3, SP110, CILK1, TOX, HERPUD2, MAK, MYRFL -> Mixed, incl. NDT80 DNA-binding domain, and Homocysteine-responsive endoplasmic reticulum-resident ubiquitin-like domain member 1 /2
MARCHF4, OGFOD1, MIDN, TOX, HERPUD2 -> Mixed, incl. Homocysteine-responsive endoplasmic reticulum-resident ubiquitin-like domain member 1 /2, and E3 ubiquitin-protein ligase MARCHF4/9/11
KBTBD3, SP110, CILK1, MAK, MYRFL -> Mixed, incl. NDT80 DNA-binding domain, and Intraciliary anterograde transport
MPEG1, TMBIM6, LCP1, SLA, LOC100068329, KLHL6, KLHL4, DESI2 -> Mixed, incl. Macrophage-expressed gene 1 protein, and SLAP, SH2 domain
TRIM52, MOGS, LOC100066238, AMIGO1, LOC100062551, F6PK19_HORSE, F6QWE5_HORSE, LOC100146200, TRIM41, BTNL9, CNBD2, FAF2, NECAP1, PKP4, UBE2J2, PRR7, LOC100072566, LMAN2, LOC100054881, EPB41L1, LOC100068914, GRIPAP1, MAGED1, EPB41L3, CADM1 -> Mostly uncharacterized, incl. SAB domain, and NECAP, PHear domain
TRIM52, MOGS, LOC100066238, LOC100062551, F6PK19_HORSE, F6QWE5_HORSE, LOC100146200, TRIM41, BTNL9, FAF2, NECAP1, UBE2J2, PRR7, LOC100072566, LMAN2, LOC100054881, LOC100068914, MAGED1 -> Mostly uncharacterized, incl. NECAP, PHear domain, and UAS
TRIM52, LOC100066238, LOC100062551, F6PK19_HORSE, LOC100146200, TRIM41, BTNL9, FAF2, PRR7, LOC100054881, LOC100068914, MAGED1 -> Mostly uncharacterized, incl. UAS, and Zinc finger, B-box, chordata
TRIM52, F6PK19_HORSE, LOC100146200, BTNL9, PRR7, LOC100068914 -> Mixed, incl. Zinc finger, B-box, chordata, and Positive regulation of cysteine-type endopeptidase activity involved in apoptotic signaling pathway
KIAA1257, RUVBL1, ACTBL2, ZNF569, YY1, ZFP42, NFRKB, INO80B, INO80E, INO80D, RUVBL2, TFPT, INO80C, INO80, ACTR5, MCRS1, ACTR8 -> Ino80 complex, and Structural constituent of postsynaptic actin cytoskeleton
AMIGO1, CNBD2, PKP4, EPB41L1, GRIPAP1 -> Mixed, incl. Response to L-glutamate, and Postsynaptic endosome membrane
GCNT2, B3GNT4, B3GNT5, B3GALT1, C1GALT1C1, GCNT3, B3GALT5, GCNT4, LOC100054216, LOC100054259, LOC100054308, FUT1, ST6GALNAC1, GALNT7, ST8SIA4, ST6GAL2, ST6GALNAC6, GALNT5, EOGT, C1GALT1, A4GNT, FUT9, ABO, CHPF2, B3GNT3, B3GNT2, B3GNT6, GALNT14, LOC111767452, B3GALT2, ST3GAL1, RHOV, B4GALT3, LOC100067589, ST3GAL2, GALNT8, B4GALT2, LOC100065936, ST6GAL1, GALNT9, ST3GAL6, GALNT12, ST3GAL3, B4GALT4, GALNT3, GALNT17, B4GALT1, GCNT1, B3GNT10, GALNT2, FMN1, FUT4, ENSECAP00000040796, SAP30L, ST3GAL4 -> Glycosphingolipid biosynthesis - lacto and neolacto series, and Mucin type O-glycan biosynthesis
GCNT2, B3GNT4, B3GNT5, B3GALT1, C1GALT1C1, GCNT3, B3GALT5, GCNT4, LOC100054216, LOC100054259, LOC100054308, FUT1, ST6GALNAC1, GALNT7, ST6GAL2, ST6GALNAC6, GALNT5, C1GALT1, A4GNT, FUT9, ABO, B3GNT3, B3GNT2, B3GNT6, GALNT14, LOC111767452, B3GALT2, ST3GAL1, RHOV, B4GALT3, LOC100067589, ST3GAL2, GALNT8, B4GALT2, LOC100065936, ST6GAL1, ST3GAL6, GALNT12, ST3GAL3, B4GALT4, GALNT3, B4GALT1, GCNT1, B3GNT10, GALNT2, FMN1, FUT4, ENSECAP00000040796, SAP30L, ST3GAL4 -> Glycosphingolipid biosynthesis - lacto and neolacto series, and Mucin type O-glycan biosynthesis
GCNT2, B3GNT4, B3GNT5, B3GALT1, LOC100054216, LOC100054259, LOC100054308, FUT1, ST6GAL2, FUT9, B3GNT3, B3GNT2, B3GALT2, B4GALT3, LOC100067589, B4GALT2, LOC100065936, ST6GAL1, ST3GAL6, B4GALT4, B4GALT1, B3GNT10, ENSECAP00000040796, ST3GAL4 -> Glycosphingolipid biosynthesis - lacto and neolacto series
GCNT2, B3GNT4, B3GALT1, LOC100054216, LOC100054259, LOC100054308, FUT1, FUT9, B3GNT3, B3GNT2, B3GALT2, LOC100067589, B4GALT2, LOC100065936, ST3GAL6, B4GALT4, ENSECAP00000040796, ST3GAL4 -> Glycosphingolipid biosynthesis - lacto and neolacto series
B3GNT4, LOC100054308, FUT9, B3GNT3, B3GNT2, LOC100067589, B4GALT2, LOC100065936, ST3GAL6, B4GALT4 -> Glycosphingolipid biosynthesis - lacto and neolacto series
B3GNT4, LOC100054308, FUT9, B3GNT3, B4GALT2 -> poly-N-acetyllactosamine metabolic process, and Glycosyl transferase family 11
RUVBL1, NFRKB, INO80B, INO80E, INO80D, RUVBL2, TFPT, INO80C, INO80, ACTR5, MCRS1, ACTR8 -> Ino80 complex
B3GNT2, LOC100067589, LOC100065936, ST3GAL6, B4GALT4 -> N-acetyllactosamine synthase activity, and Glycosphingolipid biosynthesis - lacto and neolacto series
B3GALT1, LOC100054259, FUT1, B3GALT2, ENSECAP00000040796, ST3GAL4 -> Glycosyl transferase family 11, and UDP-galactose:beta-N-acetylglucosamine beta-1,3-galactosyltransferase activity
RUVBL1, RUVBL2, INO80C, ACTR5, ACTR8 -> RuvB-like, and Ino80 complex
C1GALT1C1, GCNT3, B3GALT5, GCNT4, ST6GALNAC1, GALNT7, ST6GALNAC6, GALNT5, C1GALT1, A4GNT, B3GNT6, GALNT14, ST3GAL1, RHOV, ST3GAL2, GALNT8, GALNT12, ST3GAL3, GALNT3, GCNT1, GALNT2, FMN1, FUT4, SAP30L -> Mucin type O-glycan biosynthesis, and Lewis blood group biosynthesis
C1GALT1C1, GCNT3, B3GALT5, GCNT4, ST6GALNAC1, GALNT5, C1GALT1, B3GNT6, GALNT14, ST3GAL1, ST3GAL2, GALNT12, GALNT3, GCNT1, GALNT2, SAP30L -> Mucin type O-glycan biosynthesis
ST6GALNAC1, GALNT5, B3GNT6, GCNT1, GALNT2 -> Mucin type O-glycan biosynthesis
C1GALT1C1, GCNT3, GCNT4, C1GALT1, ST3GAL1 -> O-glycan processing, core 1, and Core-2/I-Branching enzyme
GALNT7, ST6GALNAC6, RHOV, ST3GAL3, FMN1 -> Mixed, incl. Formin homology family, Cappuccino subfamily, and Beta-galactoside (CMP) alpha-2,3-sialyltransferase activity
ST8SIA4, EOGT, CHPF2, GALNT9, GALNT17 -> Mixed, incl. Glycosyltransferase 61, and Chondroitin N-acetylgalactosaminyltransferase
